Vibrio-natriegens-ATCC_14048-LB (27410/27410-2020-group-project-group-7_vibrio-natriegens): ATP-driven transport
Organism: Vibrio natriegens NBRC 15636 = ATCC 14048 = DSM 759
4 reactions and 12 genes.
The model file names no subsystems; reactions are grouped by the subsystem or pathway that their identifiers have in BiGG, VMH, KEGG or MetaCyc, so a group may be only a fragment of its pathway.

1. L-arginine transport via ABC system (ARGabc), EC 3.6.3.21
   ATP [cytosol] + H2O [cytosol] + L-Arginine [extracellular space] => ADP [cytosol] + L-Arginine [cytosol] + H+ [cytosol] + Phosphate [cytosol]
   Genes: WP_024373042.1 or (WP_014231302.1 and WP_014231304.1) or (WP_014232571.1 and WP_020335984.1 and WP_020335985.1 and WP_031779261.1)

2. L-lysine transport via ABC system (LYSabc), EC 3.6.3.21
   ATP [cytosol] + H2O [cytosol] + L-Lysine [extracellular space] => ADP [cytosol] + H+ [cytosol] + L-Lysine [cytosol] + Phosphate [cytosol]
   Genes: WP_014231302.1 and WP_014231304.1

3. Raffinose transport via ABC system (import) (RAFFabc)
   ATP [cytosol] + H2O [cytosol] + Raffinose [extracellular space] => ADP [cytosol] + H+ [cytosol] + Phosphate [cytosol] + Raffinose [cytosol]

4. L-threonine transport via ABC system (THRabc)
   ATP [cytosol] + H2O [cytosol] + L-Threonine [extracellular space] => ADP [cytosol] + H+ [cytosol] + Phosphate [cytosol] + L-Threonine [cytosol]
   Genes: (WP_020334353.1 and WP_020334354.1) or (WP_014233948.1 and WP_020333223.1 and WP_020333761.1)